# Cytoskeleton organisation > microfilament network > actin polymerisation > SCAR/WAVE ARP2/3-activating complex > component SCAR

Organism: Carica papaya
Source: MapMan bin assignment (PLAZA 5.0)

Genes assigned to this bin (2):
- Cpa.g.sc5.252
- Cpa.g.sc7.70

Identifier: 20.2.2.2.4
Parent bin: Cytoskeleton organisation > microfilament network > actin polymerisation > SCAR/WAVE ARP2/3-activating complex
